# Integrated stress response (ISR) signaling pathway - Billgrantia sulfidoxydans
KEGG pathway hsx04156
Organism: Billgrantia sulfidoxydans (Prokaryotes > Bacteria > other Gammaproteobacteria > Billgrantia)
Derived from the reference map by orthology, which does not show that the pathway is active here.
Class: Cellular Processes > Cell growth and death

Genes:
  htpG (HNO51_14415): molecular chaperone HtpG [K04079]
  HNO51_02145: tRNA-Met [K14230]
  HNO51_05070: tRNA-Ile [K14230]
  HNO51_13555: tRNA-Met [K14230]
  HNO51_13590: tRNA-Met [K14230]
  HNO51_19710: tRNA-Met [K14230]
  dnaK (HNO51_19800): molecular chaperone DnaK [K04043]
  groL (HNO51_09120): chaperonin GroEL [K04077; EC 5.6.1.7]
  HNO51_16430: gamma-glutamylcyclotransferase [K07232; EC 4.3.2.7]
